Pentose phosphate pathway in Mola mola

Class: Carbohydrate degradation. Proteins placed by automatic annotation (unreviewed entries).

Sub-pathway: D-ribose 5-phosphate from D-ribulose 5-phosphate (non-oxidative stage)
Step 1 of 1: ribose-5-phosphate isomerase (EC 5.3.1.6). Genes: ENSMMOG00000021322.1 (A0A3Q3XAW1)
  aldehydo-D-ribose 5-phosphate = D-ribulose 5-phosphate [RHEA:14657]

Sub-pathway: D-glyceraldehyde 3-phosphate and beta-D-fructose 6-phosphate from D-ribose 5-phosphate and D-xylulose 5-phosphate (non-oxidative stage)
Step 2 of 3: transaldolase (EC 2.2.1.2). Genes: ENSMMOG00000001783.1 (A0A3Q3W2W3)
  D-sedoheptulose 7-phosphate + D-glyceraldehyde 3-phosphate = D-erythrose 4-phosphate + beta-D-fructose 6-phosphate [RHEA:17053]

Sub-pathway: D-ribulose 5-phosphate from D-glucose 6-phosphate (oxidative stage)
Step 1 of 3: glucose-6-phosphate dehydrogenase (NADP(+)) (EC 1.1.1.49); glucose-6-phosphate dehydrogenase [NAD(P)(+)] (EC 1.1.1.363). Genes: ENSMMOG00000005146.1 (A0A3Q3W4M3), ENSMMOG00000012397.1 (A0A3Q3WUX4)
  D-glucose 6-phosphate + NADP(+) = 6-phospho-D-glucono-1,5-lactone + NADPH + H(+) [RHEA:15841]
Step 2 of 3: 6-phosphogluconolactonase (EC 3.1.1.31). Genes: ENSMMOG00000011437.1 (A0A3Q3WRC8)
  6-phospho-D-glucono-1,5-lactone + H2O = 6-phospho-D-gluconate + H(+) [RHEA:12556]

Not placed at a step:
Other members. Genes: ENSMMOG00000011038.1 (A0A3Q3WBZ8)
